Pbr024323.1 targets
Pyrus bretschneideri, PlantRegMap

Method: promoter motif matches that lie in conserved elements or pass the FunTFBS conservation filter

Targets with a functional binding site (FunTFBS) (2):
Pbr019192.1, Pbr034701.1

Targets with a motif in a conserved element (11):
Pbr014455.1, Pbr011443.1, Pbr031999.1, Pbr010547.1, Pbr041084.1, Pbr037092.1, Pbr014982.1, Pbr037160.1, Pbr012479.1, Pbr014329.2, Pbr000495.1
